Target: Itga10
Organism: Rattus norvegicus (translated from human by orthology)
Evidence: text mining, prediction, high-throughput screens or automatic expansion of pathway diagrams; not curated as such by hand
Identifier: D3ZW82

Text-mined or predicted regulation:
- E2f3 induces transcription of Itga10 [ExTRI; PMID 24287699]
- Tfap2a induces transcription of Itga10 [ExTRI; PMID 17726260]
- Tfap2e induces transcription of Itga10 [ExTRI; PMID 16684505]
- Transcription factors without a cited paper, each regulates transcription of Itga10: A0A8I5ZMQ8 [HOCOMOCO, JASPAR, PAZAR, DoRothEA confidence C]; Egr1, Foxa1, Foxp1, Gata2, Gata3, Hnf4a, Mitf, Prdm14, Tfap2c [PAZAR, DoRothEA confidence D]